Organism: Arthrobacter rhombi. Proteins placed by automatic annotation (unreviewed entries).

Sub-pathway: L-cysteine from L-homocysteine and L-serine
Step 1 of 2: cystathionine beta-synthase (EC 4.2.1.22). Genes: FM101_09960 (A0A1R4GEL9)
  L-homocysteine + L-serine = L,L-cystathionine + H2O [RHEA:10112]

Pathway: L-cysteine biosynthesis (amino-acid biosynthesis) in Arthrobacter rhombi.
